Siroheme biosynthesis in Geofilum rubicundum JCM 15548

Class: Porphyrin-containing compound metabolism. Proteins placed by automatic annotation (unreviewed entries).

Sub-pathway: sirohydrochlorin from precorrin-2
Step 1 of 1: precorrin-2 dehydrogenase (EC 1.3.1.76). Genes: JCM15548_11846 (A0A0E9LVM9)
  precorrin-2 + NAD(+) = sirohydrochlorin + NADH + 2 H(+) [RHEA:15613]
